A KEGG organism pathway
Organism: Anoplophora glabripennis (Asian longhorned beetle) (Eukaryotes > Animals > Insects > Coleoptera)
Projected from a reference pathway through KEGG orthologs, so not all of it need apply to this organism.

## Interactions and regulation (reference wiring, genes placed by orthology)
- 108906577 [FJX1]/111692601 [FJX1] inhibits ds.
- ds binds 108915977 [FAT4].
- 108915977 [FAT4] indirectly inhibits dachs.
- 108915977 [FAT4] activates ex.
- dachs inhibits wts.
- wts inhibits yki by phosphorylation.
- ex binds Mer.
- ex activates 108906768 [STK3].
- Mer binds kibra.
- Mer activates sav.
- kibra activates sav.
- 108906768 [STK3] activates wts and mats by phosphorylation.
- ed binds ed.
- ed binds 108903448 [ACTB_G1] group (108903448 [ACTB_G1], 108908261 [ACTB_G1], 108909424 [ACTB_G1], 108915778 [ACTB_G1]).
- 108903448 [ACTB_G1] group indirectly inhibits wts.
- 108912748 [CSNK1E] activates 108915977 [FAT4] by phosphorylation.
- lft activates 108915977 [FAT4].
- l(2)gl inhibits aPKC.
- aPKC indirectly activates Rassf.
- Rassf inhibits 108906768 [STK3].
- egr activates wgn.
- wgn indirectly activates bsk.
- bsk indirectly inhibits wts.
- Gug binds 108915977 [FAT4].
- 108915717 [ZDHHC14_18] indirectly activates dachs.
- 108906577 [FJX1]/111692601 [FJX1] activates 108915977 [FAT4].
- The complex of yki + scalloped induces expression of 108903428 [CCNE], ex, kibra, 108906577 [FJX1]/111692601 [FJX1], crb, dally, wg and 108906047 [KRN].
- crb binds crb.
- crb activates ex.
- jub inhibits sav and wts.
- l(2)gl indirectly inhibits yki.

## Genes
- lft (108909703): protein limb expression 1 homolog [K16673]
- 108906577: extracellular serine/threonine protein kinase four-jointed [K16674]
- 111692601: extracellular serine/threonine protein kinase four-jointed-like [K16674]
- ds (108912501): protein dachsous [K16507]
- 108915977: cadherin-related tumor suppressor [K16669]
- 108912748: casein kinase I isoform X1 [K08960; EC 2.7.11.1]
- Gug (108904280): arginine-glutamic acid dipeptide repeats protein isoform X1 [K05628]
- 108915717: palmitoyltransferase ZDHHC18 isoform X1 [K16675; EC 2.3.1.225]
- 108903874: LOW QUALITY PROTEIN: thyroid receptor-interacting protein 6 [K16676]
- dachs (108905239): unconventional myosin-IXa isoform X1 [K16677]
- l(2)gl (108912745): lethal(2) giant larvae protein homolog 1 [K06094]
- aPKC (108904414): atypical protein kinase C [K06069; EC 2.7.11.13]
- Rassf (108912643): uncharacterized protein LOC108912643 [K09851]
- mts (108912743): serine/threonine-protein phosphatase 2A catalytic subunit beta isoform [K04382; EC 3.1.3.16]
- 108905870: serine/threonine-protein phosphatase 2A 65 kDa regulatory subunit A alpha isoform [K03456]
- Pp2A-29B (108915804): serine/threonine-protein phosphatase 2A 65 kDa regulatory subunit A alpha isoform [K03456]
- tws (108916011): serine/threonine-protein phosphatase 2A 55 kDa regulatory subunit B alpha isoform isoform X1 [K04354]
- egr (108916352): protein eiger [K16678]
- wgn (108906432): tumor necrosis factor receptor superfamily member wengen [K16679]
- bsk (108903975): stress-activated protein kinase JNK isoform X1 [K04440; EC 2.7.11.24]
- ed (108914197): hemicentin-1 [K16680]
- 108903448: actin, cytoplasmic A3a [K05692]
- 108908261: actin, muscle-like [K05692]
- 108909424: actin-3-like [K05692]
- 108915778: actin, muscle [K05692]
- crb (108909526): protein crumbs [K16681]
- 108904548: partitioning defective 3 homolog isoform X1 [K04237]
- par-6 (108904707): partitioning defective 6 homolog beta [K06093]
- sdt (108906156): MAGUK p55 subfamily member 5-A [K06091]
- 108904661: uncharacterized protein LOC108904661 [K06095]
- jub (108916046): LIM domain-containing protein jub isoform X1 [K16682]
- 108911806: protein lap4 [K16175]
- dlg1 (108909914): disks large 1 tumor suppressor protein isoform X1 [K12076]
- Dlg5 (108904859): disks large homolog 5 [K24050]
- ex (108904635): protein expanded [K16683]
- Mer (108903169): merlin [K16684]
- kibra (108906489): protein kibra [K16685]
- 108906768: serine/threonine-protein kinase 3-like [K04412]
- sav (108915279): protein salvador homolog 1 [K16686]
- wts (108917452): serine/threonine-protein kinase Warts [K08791; EC 2.7.11.1]
- mats (108913143): MOB kinase activator-like 1 [K06685]
- yki (108906820): transcriptional coactivator YAP1-A isoform X1 [K16687]
- 14-3-3zeta (108907439): 14-3-3 protein zeta isoform X1 [K16197]
- 14-3-3epsilon (108904087): 14-3-3 protein epsilon [K06630]
- Mad (108908042): protein mothers against dpp [K04676]
- 108915236: protein mothers against dpp-like [K04676]
- scalloped (108904470): transcriptional enhancer factor TEF-1 isoform X1 [K09448]
- hth (108911937): homeobox protein homothorax isoform X1 [K16672]
- 108903428: G1/S-specific cyclin-E2 [K06626]
- dally (108904173): division abnormally delayed protein [K02306]
- wg (108909122): protein Wnt-1 isoform X1 [K03209]
- 108906047: uncharacterized protein LOC108906047 [K16691]

This pathway is Hippo signaling pathway - fly - Anoplophora glabripennis (Asian longhorned beetle).
KEGG pathway agb04391
Class: Environmental Information Processing > Signal transduction
